Fluorobenzoate degradation - Mycobacterium leprae TN
KEGG pathway mle00364
Organism: Mycobacterium leprae TN (Prokaryotes > Bacteria > Actinomycetota > Mycobacterium)
Derived from the reference map by orthology, which does not show that the pathway is active here.
Only part of this genome's gene assignments is listed here.
Class: Metabolism > Xenobiotics biodegradation and metabolism

Reactions
5-Fluoromuconolactone => 2-Maleylacetate. 5-Fluoromuconolactone + H2O <=> 2-Maleylacetate + Hydrofluoric acid (R08120, EC 3.1.1.45). Catalysed by carboxymethylenebutenolidase: ML1444.
4-Fluoromuconolactone => 2-Maleylacetate. 4-Fluoromuconolactone + H2O <=> 2-Maleylacetate + Hydrofluoric acid (R08121, EC 3.1.1.45). Catalysed by carboxymethylenebutenolidase: ML1444.
